Carbon fixation pathways in prokaryotes - Cronobacter universalis
KEGG pathway cui00720
Organism: Cronobacter universalis (Prokaryotes > Bacteria > Enterobacteria > Cronobacter)
The steps and any description are KEGG's general ones. This genome's genes are matched to them by orthology.
Only part of this genome's gene assignments is listed here.
Class: Metabolism > Energy metabolism

Phosphate acetyltransferase-acetate kinase pathway, acetyl-CoA => acetate (module M00579, complete in this genome)
1. Acetyl-CoA <=> Acetyl phosphate. Acetyl-CoA + Orthophosphate <=> CoA + Acetyl phosphate (R00230, EC 2.3.1.8). Catalysed by phosphate acetyltransferase: AFK65_13750.
2. Acetyl phosphate <=> Acetate. ATP + Acetate <=> ADP + Acetyl phosphate (R00315, EC 2.7.2.1). Catalysed by acetate kinase: AFK65_13745.

Reductive citrate cycle (Arnon-Buchanan cycle) (module M00173, partly present)
1. Acetyl-CoA => Pyruvate. 2 Reduced ferredoxin + Acetyl-CoA + CO2 + 2 H+ <=> 2 Oxidized ferredoxin + Pyruvate + CoA (R01196, EC 1.2.7.1). Catalysed by pyruvate-ferredoxin/flavodoxin oxidoreductase: AFK65_10735. Alternatively: Pyruvate + CoA + Oxidized flavodoxin <=> Acetyl-CoA + CO2 + Reduced flavodoxin (R10866, EC 1.2.8.1). Catalysed by pyruvate-ferredoxin/flavodoxin oxidoreductase: AFK65_10735.
2. Pyruvate => Phosphoenolpyruvate. ATP + Pyruvate + H2O <=> AMP + Phosphoenolpyruvate + Orthophosphate (R00199, EC 2.7.9.2). Catalysed by pyruvate, water dikinase: AFK65_08495.
3. Phosphoenolpyruvate => Oxaloacetate. Orthophosphate + Oxaloacetate <=> H2O + Phosphoenolpyruvate + CO2 (R00345, EC 4.1.1.31). Catalysed by phosphoenolpyruvate carboxylase: AFK65_00730.
4. Oxaloacetate => (S)-Malate. (S)-Malate + NAD+ <=> Oxaloacetate + NADH + H+ (R00342, EC 1.1.1.37). Catalysed by malate dehydrogenase: AFK65_01920.
5. (S)-Malate <=> Fumarate. (S)-Malate <=> Fumarate + H2O (R01082, EC 4.2.1.2). Catalysed by fumarate hydratase, class I: AFK65_09120; fumarate hydratase, class II: fumC (AFK65_09125).
6. Fumarate <=> Succinate. Quinone + Succinate <=> Hydroquinone + Fumarate (R02164, EC 1.3.5.1). Catalysed by succinate dehydrogenase flavoprotein subunit: sdhA (AFK65_06105); succinate dehydrogenase iron-sulfur subunit: sdhB (AFK65_06110); succinate dehydrogenase cytochrome b subunit: sdhC (AFK65_06095); succinate dehydrogenase membrane anchor subunit: sdhD (AFK65_06100); succinate dehydrogenase flavoprotein subunit: AFK65_17295; succinate dehydrogenase iron-sulfur subunit: AFK65_17300; succinate dehydrogenase subunit C: AFK65_17305; succinate dehydrogenase subunit D: AFK65_17310.
7. Succinate => Succinyl-CoA. ATP + Succinate + CoA <=> ADP + Orthophosphate + Succinyl-CoA (R00405, EC 6.2.1.5). Catalysed by succinyl-CoA synthetase alpha subunit: AFK65_06130; succinyl-CoA synthetase beta subunit: sucC (AFK65_06125).
8. Succinyl-CoA => 2-Oxoglutarate. Reaction R01197.
9. 2-Oxoglutarate => Isocitrate. Isocitrate + NADP+ <=> 2-Oxoglutarate + CO2 + NADPH + H+ (R00267, EC 1.1.1.42). Catalysed by isocitrate dehydrogenase: AFK65_07930.
10. Isocitrate => cis-Aconitate. Isocitrate <=> cis-Aconitate + H2O (R01900, EC 4.2.1.3). Catalysed by aconitate hydratase: AFK65_11055; aconitate hydratase 2 / 2-methylisocitrate dehydratase: AFK65_03735.
11. cis-Aconitate => Citrate. Citrate <=> cis-Aconitate + H2O (R01325, EC 4.2.1.3). Catalysed by aconitate hydratase: AFK65_11055; aconitate hydratase 2 / 2-methylisocitrate dehydratase: AFK65_03735.
12. Citrate => (3S)-Citryl-CoA. Reaction R01322.
13. (3S)-Citryl-CoA => Oxaloacetate + Acetyl-CoA. Reaction R00354.

Further reactions
- Acetyl-CoA => Malonyl-CoA. ATP + Acetyl-CoA + HCO3- <=> ADP + Orthophosphate + Malonyl-CoA (R00742, EC 6.4.1.2). Catalysed by acetyl-CoA carboxylase, biotin carboxylase subunit: AFK65_01805; acetyl-CoA carboxylase carboxyl transferase subunit alpha: AFK65_04015; acetyl-CoA carboxylase carboxyl transferase subunit beta: AFK65_13855; acetyl-CoA carboxylase biotin carboxyl carrier protein: AFK65_01810.
- Acetoacetyl-CoA => Acetyl-CoA. 2 Acetyl-CoA <=> CoA + Acetoacetyl-CoA (R00238, EC 2.3.1.9). Catalysed by acetyl-CoA C-acetyltransferase: AFK65_15840.
- CO2 => Formate. CO2 + Hydrogen <=> Formate (R12754, EC 1.17.98.5). Catalysed by formate dehydrogenase (hydrogenase) / hydrogen-dependent carbon dioxide reductase: AFK65_08730, AFK65_08745, AFK65_08750.
- 10-Formyltetrahydrofolate => 5,10-Methenyltetrahydrofolate. 5,10-Methenyltetrahydrofolate + H2O <=> 10-Formyltetrahydrofolate + H+ (R01655, EC 3.5.4.9). Catalysed by methylenetetrahydrofolate dehydrogenase (NADP+) / methenyltetrahydrofolate cyclohydrolase: AFK65_05485.
- 5,10-Methenyltetrahydrofolate => 5,10-Methylenetetrahydrofolate. 5,10-Methylenetetrahydrofolate + NADP+ <=> 5,10-Methenyltetrahydrofolate + NADPH (R01220, EC 1.5.1.5). Catalysed by methylenetetrahydrofolate dehydrogenase (NADP+) / methenyltetrahydrofolate cyclohydrolase: AFK65_05485.
- 5,10-Methylenetetrahydrofolate => 5-Methyltetrahydrofolate. 5-Methyltetrahydrofolate + NAD+ <=> 5,10-Methylenetetrahydrofolate + NADH + H+ (R07168, EC 1.5.1.54). Catalysed by methylenetetrahydrofolate reductase (NADH): metF (AFK65_00695).
- Acetate => Acetyl-CoA. ATP + Acetate + CoA <=> AMP + Diphosphate + Acetyl-CoA (R00235, EC 6.2.1.1). Catalysed by acetyl-CoA synthetase: AFK65_17460.

Modules complete in this genome
- Phosphate acetyltransferase-acetate kinase pathway, acetyl-CoA => acetate (M00579)
